MapMan bin: Lipid metabolism > glycerolipid biosynthesis > phosphatidylcholine > acyl-CoA:lysophosphatidylcholine acyltransferase
Species: Anthoceros agrestis
Database: MapMan bin assignment (PLAZA 5.0)
Identifier: 5.2.5.6
Parent bin: Lipid metabolism > glycerolipid biosynthesis > phosphatidylcholine

Genes assigned to this bin (1):
- AagrBONN_evm.TU.Sc2ySwM_117.4088
